Cell cycle > mitosis and meiosis > meiotic recombination > DNA strand exchange > RPA presynaptic filament assembly factor complex > RPA2 component
Ostreococcus lucimarinus, MapMan bin assignment (Mercator4 X4, Ensembl Plants 39)

Identifier: 13.3.6.4.4.2
Parent bin: Cell cycle > mitosis and meiosis > meiotic recombination > DNA strand exchange > RPA presynaptic filament assembly factor complex

Genes assigned to this bin (1):
- OSTLU_17803 (predicted protein)
